Organism: Escherichia coli Nissle 1917
Source: ECOL316435-WGSCyc 22.0 (computationally predicted pathway/genome database)

Reaction steps:
1. D-arabinose 5-phosphate + H2O + phosphoenolpyruvate => 3-deoxy-D-manno-octulosonate 8-phosphate + phosphate (EC 2.5.1.55)
   enzyme: 2-Keto-3-deoxy-D-manno-octulosonate-8-phosphate synthase, encoded by GNBM-2487
2. 3-deoxy-D-manno-octulosonate 8-phosphate + H2O => 3-deoxy-D-manno-octulosonate + phosphate (EC 3.1.3.45)
   enzyme: 3-deoxy-D-manno-octulosonate 8-phosphate phosphatase, encoded by GNBM-1404
3. 3-deoxy-D-manno-octulosonate + CTP => CMP-3-deoxy-D-manno-octulosonate + diphosphate (EC 2.7.7.38)
   enzyme: CMP-Kdo synthetase, KpsU, encoded by GNBM-1136
   enzyme: 3-deoxy-manno-octulosonate cytidylyltransferase, encoded by GNBM-1999

Genes (4): GNBM-2487, GNBM-1404, GNBM-1136, GNBM-1999

Pathway name: CMP-KDO biosynthesis II (from D-arabinose 5-phosphate)

Identifier: PWY-5111
Synonyms: CMP-3-deoxy-D-manno-octulosonate biosynthesis
Pathway class: CMP-3-deoxy-D-manno-octulosonate Biosynthesis; CMP-sugar Biosynthesis
Evidence: computational
